# Carbon fixation in photosynthetic organisms - Streptomyces incarnatus
KEGG pathway sinn00710
Organism: Streptomyces incarnatus (Prokaryotes > Bacteria > Actinomycetota > Streptomyces)
Projected from a reference pathway through KEGG orthologs, so not all of it need apply to this organism.
Class: Metabolism > Energy metabolism

[CAM (Crassulacean acid metabolism), dark (module M00168, complete in this genome)]
1) Phosphoenolpyruvate + CO2 => Oxaloacetate. Orthophosphate + Oxaloacetate <=> H2O + Phosphoenolpyruvate + CO2 (R00345, EC 4.1.1.31). Catalysed by phosphoenolpyruvate carboxylase: ABB07_22180.
2) Oxaloacetate => (S)-Malate. (S)-Malate + NAD+ <=> Oxaloacetate + NADH + H+ (R00342, EC 1.1.1.37). Catalysed by malate dehydrogenase: ABB07_14795.

[Reductive pentose phosphate cycle (Calvin cycle) (module M00165, partly present)]
1) CO2 + D-Ribulose 1,5-bisphosphate => 3-Phospho-D-glycerate. Reaction R00024. No gene is listed for this step.
2) 3-Phospho-D-glycerate => 3-Phospho-D-glyceroyl phosphate. ATP + 3-Phospho-D-glycerate <=> ADP + 3-Phospho-D-glyceroyl phosphate (R01512, EC 2.7.2.3). Catalysed by phosphoglycerate kinase: ABB07_09550, pgk (ABB07_28730).
3) 3-Phospho-D-glyceroyl phosphate => D-Glyceraldehyde 3-phosphate. D-Glyceraldehyde 3-phosphate + Orthophosphate + NAD+ <=> 3-Phospho-D-glyceroyl phosphate + NADH + H+ (R01061, EC 1.2.1.12). Catalysed by glyceraldehyde 3-phosphate dehydrogenase (phosphorylating): ABB07_01470, ABB07_28725, ABB07_35600.
4) D-Glyceraldehyde 3-phosphate <=> Glycerone phosphate (R01015, EC 5.3.1.1). Catalysed by triosephosphate isomerase (TIM): ABB07_28735.
5) D-Glyceraldehyde 3-phosphate + Glycerone phosphate => D-Fructose 1,6-bisphosphate. D-Fructose 1,6-bisphosphate <=> Glycerone phosphate + D-Glyceraldehyde 3-phosphate (R01068, EC 4.1.2.13). Catalysed by fructose-bisphosphate aldolase, class II: ABB07_17925, ABB07_33545.
6) D-Fructose 1,6-bisphosphate => D-Fructose 6-phosphate. D-Fructose 1,6-bisphosphate + H2O <=> D-Fructose 6-phosphate + Orthophosphate (R00762, EC 3.1.3.11). Catalysed by fructose-1,6-bisphosphatase II: ABB07_13810.
7) D-Fructose 6-phosphate + D-Glyceraldehyde 3-phosphate <=> D-Erythrose 4-phosphate + D-Xylulose 5-phosphate (R01067, EC 2.2.1.1). Catalysed by transketolase: ABB07_04790, ABB07_05390, ABB07_06320, ABB07_09585, ABB07_09590, ABB07_28835, ABB07_39325.
8) D-Erythrose 4-phosphate + Glycerone phosphate => Sedoheptulose 1,7-bisphosphate. Sedoheptulose 1,7-bisphosphate <=> Glycerone phosphate + D-Erythrose 4-phosphate (R01829, EC 4.1.2.13). Catalysed by fructose-bisphosphate aldolase, class II: ABB07_17925, ABB07_33545.
9) From the product of step 7: D-Erythrose 4-phosphate + D-Fructose 6-phosphate => Sedoheptulose 7-phosphate + D-Glyceraldehyde 3-phosphate. Sedoheptulose 7-phosphate + D-Glyceraldehyde 3-phosphate <=> D-Erythrose 4-phosphate + D-Fructose 6-phosphate (R08575, EC 2.2.1.2). Catalysed by transaldolase: ABB07_05395, ABB07_28830.
10) From the product of step 8: Sedoheptulose 1,7-bisphosphate => Sedoheptulose 7-phosphate. Reaction R01845. No gene is listed for this step.
11) Sedoheptulose 7-phosphate + D-Glyceraldehyde 3-phosphate <=> D-Ribose 5-phosphate + D-Xylulose 5-phosphate (R01641, EC 2.2.1.1). Catalysed by transketolase: ABB07_04790, ABB07_05390, ABB07_06320, ABB07_09585, ABB07_09590, ABB07_28835, ABB07_39325.
12) D-Ribose 5-phosphate <=> D-Ribulose 5-phosphate (R01056, EC 5.3.1.6). Catalysed by ribose 5-phosphate isomerase B: ABB07_25035, ABB07_34465.
13) From the product of step 11: D-Xylulose 5-phosphate => D-Ribulose 5-phosphate. D-Ribulose 5-phosphate <=> D-Xylulose 5-phosphate (R01529, EC 5.1.3.1). Catalysed by ribulose-phosphate 3-epimerase: ABB07_31460.
14) D-Ribulose 5-phosphate => D-Ribulose 1,5-bisphosphate. Reaction R01523. No gene is listed for this step.

[Further reactions]
- Pyruvate => Phosphoenolpyruvate. ATP + Pyruvate + Orthophosphate <=> AMP + Phosphoenolpyruvate + Diphosphate (R00206, EC 2.7.9.1). Catalysed by pyruvate, orthophosphate dikinase: ABB07_25835.

[Modules complete in this genome]
- CAM (Crassulacean acid metabolism), dark (M00168)
